Hydrogen sulfide biosynthesis in Alysiella crassa

Class: Sulfur metabolism. Proteins placed by automatic annotation (unreviewed entries).

Sub-pathway: hydrogen sulfide from sulfite (NADPH route)
Step 1 of 1: assimilatory sulfite reductase (NADPH) (EC 1.8.1.2). Genes: cysJ (NCTC10283_01141, A0A376BMX1), cysI (NCTC10283_01181, A0A376BN07)
  hydrogen sulfide + 3 NADP(+) + 3 H2O = sulfite + 3 NADPH + 4 H(+) [RHEA:13801]
